Ubiquinone biosynthesis in Drosophila persimilis

Class: Cofactor biosynthesis. Proteins placed by automatic annotation (unreviewed entries).

Member: 2-methoxy-6-polyprenyl-1,4-benzoquinol methylase (EC 2.1.1.201). Genes: Dper\GL15869 (Dper_GL15869, B4H0V9)
  a 2-methoxy-6-(all-trans-polyprenyl)benzene-1,4-diol + S-adenosyl-L-methionine = a 5-methoxy-2-methyl-3-(all-trans-polyprenyl)benzene-1,4-diol + S-adenosyl-L-homocysteine + H(+) [RHEA:28286]
Member: 3-demethoxyubiquinol 3-hydroxylase (EC 1.14.99.60). Genes: Dper\GL26752 (Dper_GL26752, B4H2P7)
  a 5-methoxy-2-methyl-3-(all-trans-polyprenyl)benzene-1,4-diol + AH2 + O2 = a 3-demethylubiquinol + A + H2O [RHEA:50908]
Member: 2-methoxy-6-polyprenylphenol 4-hydroxylase (EC 1.14.15.46); 4-hydroxy-3-polyprenylbenzoate 5-hydroxylase (EC 1.14.15.45). Genes: Dper\GL25903 (Dper_GL25903, B4GJL1)
  a 2-methoxy-6-(all-trans-polyprenyl)phenol + 2 reduced [2Fe-2S]-[ferredoxin] + O2 + 2 H(+) = a 2-methoxy-6-(all-trans-polyprenyl)benzene-1,4-diol + 2 oxidized [2Fe-2S]-[ferredoxin] + H2O [RHEA:81183]
  a 4-hydroxy-3-(all-trans-polyprenyl)benzoate + 2 reduced [2Fe-2S]-[ferredoxin] + O2 + 2 H(+) = a 3,4-dihydroxy-5-(all-trans-polyprenyl)benzoate + 2 oxidized [2Fe-2S]-[ferredoxin] + H2O [RHEA:81195]
Other members. Genes: Dper\GL10525 (Dper_GL10525, B4GBF4), Dper\GL15417 (Dper_GL15417, B4IS77)
